L-isoleucine biosynthesis in Blastococcus tunisiensis

Class: Amino-acid biosynthesis. Proteins placed by automatic annotation (unreviewed entries).

Sub-pathway: 2-oxobutanoate from L-threonine
Step 1 of 1: threonine ammonia-lyase (EC 4.3.1.19). Genes: ilvA (SAMN05216574_10425, A0A1I2B188)
  L-threonine = 2-oxobutanoate + NH4(+) [RHEA:22108]

Sub-pathway: 2-oxobutanoate from pyruvate
Step 1 of 3: (R)-citramalate synthase (EC 2.3.3.21). Genes: SAMN05216574_105182 (A0A1I2CUA1)
  pyruvate + acetyl-CoA + H2O = (3R)-citramalate + CoA + H(+) [RHEA:19045]

Sub-pathway: L-isoleucine from 2-oxobutanoate
Step 1 of 4: acetolactate synthase (EC 2.2.1.6). Genes: SAMN05216574_105176 (A0A1I2CTI3), SAMN05216574_105175 (A0A1I2CTM4)
  2 pyruvate + H(+) = (2S)-2-acetolactate + CO2 [RHEA:25249]
Step 2 of 4: ketol-acid reductoisomerase (NADP(+)) (EC 1.1.1.86); ketol-acid reductoisomerase [NAD(P)(+)] (EC 1.1.1.383). Genes: ilvC (SAMN05216574_105177, A0A1I2CTV3)
  (2R)-2,3-dihydroxy-3-methylbutanoate + NADP(+) = (2S)-2-acetolactate + NADPH + H(+) [RHEA:22068]
  (2R,3R)-2,3-dihydroxy-3-methylpentanoate + NADP(+) = (S)-2-ethyl-2-hydroxy-3-oxobutanoate + NADPH + H(+) [RHEA:13493]
Step 3 of 4: dihydroxy-acid dehydratase (EC 4.2.1.9). Genes: ilvD (SAMN05216574_105172, A0A1I2CTC5)
  (2R)-2,3-dihydroxy-3-methylbutanoate = 3-methyl-2-oxobutanoate + H2O [RHEA:24809]
  (2R,3R)-2,3-dihydroxy-3-methylpentanoate = (S)-3-methyl-2-oxopentanoate + H2O [RHEA:27694]
Step 4 of 4: branched-chain-amino-acid transaminase (EC 2.6.1.42). Genes: SAMN05216574_105287 (A0A1I2D603)
  L-valine + 2-oxoglutarate = 3-methyl-2-oxobutanoate + L-glutamate [RHEA:24813]
  L-leucine + 2-oxoglutarate = 4-methyl-2-oxopentanoate + L-glutamate [RHEA:18321]
  L-isoleucine + 2-oxoglutarate = (S)-3-methyl-2-oxopentanoate + L-glutamate [RHEA:24801]

Not placed at a step:
Other members. Genes: SAMN05216574_102375 (A0A1I1YJ23)
